Organism: Streptomyces monashensis. Proteins placed by automatic annotation (unreviewed entries).

Other members. Genes: BIV23_37555 (A0A1S2PHI3)

Pathway: phytoene biosynthesis (carotenoid biosynthesis) in Streptomyces monashensis.
